Rsa1.0_00045.1_g00032.1 targets
Raphanus sativus, PlantRegMap

Method: promoter motif matches that lie in conserved elements or pass the FunTFBS conservation filter

Targets with a functional binding site (FunTFBS) (49):
Rsa1.0_00002.1_g00088.1, Rsa1.0_00013.1_g00014.1, Rsa1.0_00031.1_g00035.1, Rsa1.0_00031.1_g00036.1, Rsa1.0_00045.1_g00032.1, Rsa1.0_00051.1_g00032.1, Rsa1.0_00058.1_g00031.1, Rsa1.0_00062.1_g00031.1, Rsa1.0_00092.1_g00003.1, Rsa1.0_00102.1_g00015.1, Rsa1.0_00123.1_g00061.1, Rsa1.0_00168.1_g00001.1, Rsa1.0_00209.1_g00011.1, Rsa1.0_00273.1_g00025.1, Rsa1.0_00404.1_g00006.1, Rsa1.0_00426.1_g00002.1, Rsa1.0_00533.1_g00002.1, Rsa1.0_00697.1_g00007.1, Rsa1.0_00806.1_g00001.1, Rsa1.0_00882.1_g00003.1, Rsa1.0_01024.1_g00005.1, Rsa1.0_01086.1_g00004.1, Rsa1.0_01221.1_g00010.1, Rsa1.0_01277.1_g00006.1, Rsa1.0_01326.1_g00001.1,
Rsa1.0_01344.1_g00009.1, Rsa1.0_01376.1_g00009.1, Rsa1.0_01493.1_g00006.1, Rsa1.0_01571.1_g00004.1, Rsa1.0_01585.1_g00001.1, Rsa1.0_01596.1_g00005.1, Rsa1.0_01696.1_g00022.1, Rsa1.0_01708.1_g00004.1, Rsa1.0_02146.1_g00002.1, Rsa1.0_02268.1_g00007.1, Rsa1.0_02484.1_g00005.1, Rsa1.0_02859.1_g00002.1, Rsa1.0_02931.1_g00003.1, Rsa1.0_03605.1_g00002.1, Rsa1.0_03605.1_g00003.1, Rsa1.0_04073.1_g00001.1, Rsa1.0_04569.1_g00002.1, Rsa1.0_04973.1_g00001.1, Rsa1.0_05325.1_g00002.1, Rsa1.0_05365.1_g00001.1, Rsa1.0_05485.1_g00003.1, Rsa1.0_05653.1_g00004.1, Rsa1.0_06613.1_g00002.1, Rsa1.0_14183.1_g00001.1

Targets with a motif in a conserved element (113):
Rsa1.0_00005.1_g00020.1, Rsa1.0_00008.1_g00053.1, Rsa1.0_00010.1_g00015.1, Rsa1.0_00015.1_g00028.1, Rsa1.0_00018.1_g00017.1, Rsa1.0_00023.1_g00022.1, Rsa1.0_00034.1_g00032.1, Rsa1.0_00041.1_g00025.1, Rsa1.0_00056.1_g00026.1, Rsa1.0_00064.1_g00014.1, Rsa1.0_00065.1_g00045.1, Rsa1.0_00065.1_g00046.1, Rsa1.0_00071.1_g00057.1, Rsa1.0_00087.1_g00086.1, Rsa1.0_00092.1_g00006.1, Rsa1.0_00099.1_g00008.1, Rsa1.0_00099.1_g00020.1, Rsa1.0_00102.1_g00011.1, Rsa1.0_00104.1_g00032.1, Rsa1.0_00114.1_g00002.1, Rsa1.0_00116.1_g00010.1, Rsa1.0_00119.1_g00034.1, Rsa1.0_00119.1_g00052.1, Rsa1.0_00122.1_g00018.1, Rsa1.0_00123.1_g00036.1,
Rsa1.0_00135.1_g00023.1, Rsa1.0_00153.1_g00008.1, Rsa1.0_00179.1_g00038.1, Rsa1.0_00182.1_g00013.1, Rsa1.0_00190.1_g00028.1, Rsa1.0_00201.1_g00036.1, Rsa1.0_00202.1_g00003.1, Rsa1.0_00247.1_g00011.1, Rsa1.0_00253.1_g00009.1, Rsa1.0_00253.1_g00025.1, Rsa1.0_00260.1_g00005.1, Rsa1.0_00315.1_g00008.1, Rsa1.0_00326.1_g00008.1, Rsa1.0_00327.1_g00017.1, Rsa1.0_00340.1_g00006.1, Rsa1.0_00375.1_g00012.1, Rsa1.0_00422.1_g00007.1, Rsa1.0_00441.1_g00013.1, Rsa1.0_00446.1_g00010.1, Rsa1.0_00464.1_g00017.1, Rsa1.0_00465.1_g00007.1, Rsa1.0_00537.1_g00015.1, Rsa1.0_00556.1_g00042.1, Rsa1.0_00612.1_g00014.1, Rsa1.0_00612.1_g00015.1,
Rsa1.0_00635.1_g00002.1, Rsa1.0_00665.1_g00006.1, Rsa1.0_00699.1_g00015.1, Rsa1.0_00816.1_g00026.1, Rsa1.0_00979.1_g00008.1, Rsa1.0_01002.1_g00002.1, Rsa1.0_01093.1_g00009.1, Rsa1.0_01116.1_g00009.1, Rsa1.0_01117.1_g00008.1, Rsa1.0_01145.1_g00003.1, Rsa1.0_01145.1_g00004.1, Rsa1.0_01155.1_g00007.1, Rsa1.0_01201.1_g00002.1, Rsa1.0_01278.1_g00008.1, Rsa1.0_01311.1_g00008.1, Rsa1.0_01382.1_g00010.1, Rsa1.0_01451.1_g00004.1, Rsa1.0_01462.1_g00005.1, Rsa1.0_01466.1_g00007.1, Rsa1.0_01529.1_g00003.1, Rsa1.0_01550.1_g00003.1, Rsa1.0_01563.1_g00002.1, Rsa1.0_01566.1_g00005.1, Rsa1.0_01640.1_g00007.1, Rsa1.0_01667.1_g00008.1,
Rsa1.0_01721.1_g00001.1, Rsa1.0_01872.1_g00004.1, Rsa1.0_02008.1_g00004.1, Rsa1.0_02015.1_g00006.1, Rsa1.0_02290.1_g00006.1, Rsa1.0_02426.1_g00005.1, Rsa1.0_02625.1_g00012.1, Rsa1.0_02947.1_g00005.1, Rsa1.0_03050.1_g00003.1, Rsa1.0_03281.1_g00003.1, Rsa1.0_03295.1_g00001.1, Rsa1.0_03452.1_g00002.1, Rsa1.0_03502.1_g00003.1, Rsa1.0_03616.1_g00001.1, Rsa1.0_03631.1_g00002.1, Rsa1.0_03631.1_g00003.1, Rsa1.0_03632.1_g00001.1, Rsa1.0_03632.1_g00002.1, Rsa1.0_03883.1_g00003.1, Rsa1.0_03900.1_g00003.1, Rsa1.0_03932.1_g00004.1, Rsa1.0_03964.1_g00001.1, Rsa1.0_04255.1_g00001.1, Rsa1.0_04255.1_g00002.1, Rsa1.0_04487.1_g00003.1,
Rsa1.0_04571.1_g00003.1, Rsa1.0_04588.1_g00005.1, Rsa1.0_04863.1_g00003.1, Rsa1.0_05021.1_g00001.1, Rsa1.0_05021.1_g00002.1, Rsa1.0_05526.1_g00002.1, Rsa1.0_05526.1_g00003.1, Rsa1.0_05623.1_g00003.1, Rsa1.0_05770.1_g00001.1, Rsa1.0_05883.1_g00001.1, Rsa1.0_06154.1_g00001.1, Rsa1.0_06513.1_g00001.1, Rsa1.0_06725.1_g00002.1
